244447 (GEMsforTrophicLevels): Fatty acid elongation (odd-chain)
Organism: Cynoglossus semilaevis
12 reactions and 20 genes.

- H+ + heptadecanoyl-CoA + malonyl-CoA -> 3-oxononadecanoyl-CoA + CO2 + CoA in the cytosol. Very-Long-Chain 3-Oxoacyl Coenzyme A Synthase (EC 2.3.1.199), encoded by elovl6 or LOC103387155 or LOC103387156 or elovl4a or elovl5 or LOC103397061 or elovl1a or elovl7a or LOC103398846 or LOC103380776 or elovl1b. PMID 10479480.
- 3-oxononadecanoyl-CoA + H+ + NADPH -> 3-hydroxynonadecanoyl-CoA + NADP+ in the cytosol. Very-Long-Chain 3-Oxoacyl Coenzyme A Reductase (EC 1.1.1.330), encoded by hsd17b12a or hsd17b12b. PMID 10479480.
- 3-hydroxynonadecanoyl-CoA -> (2E)-nonadecenoyl-CoA + H2O in the cytosol. Very-Long-Chain (3R)-3-Hydroxyacyl Coenzyme A Dehydratase (EC 4.2.1.134), encoded by hacd1 or hacd2 or higd2a or hacd4 or hacd3. PMID 10479480.
- (2E)-nonadecenoyl-CoA + H+ + NADPH -> NADP+ + nonadecanoyl-CoA in the cytosol. Very-Long-Chain Enoyl Coenzyme A Reductase (EC 1.3.1.93), encoded by LOC103392722 or tecrb. PMID 10479480.
- H+ + malonyl-CoA + nonadecanoyl-CoA -> 3-oxoheneicosanoyl-CoA + CO2 + CoA in the cytosol. Very-Long-Chain 3-Oxoacyl Coenzyme A Synthase (EC 2.3.1.199), encoded by elovl6 or LOC103387155 or LOC103387156 or elovl4a or elovl5 or LOC103397061 or elovl1a or elovl7a or LOC103398846 or LOC103380776 or elovl1b. PMID 10479480.
- 3-oxoheneicosanoyl-CoA + H+ + NADPH -> 3-hydroxyheneicosanoyl-CoA + NADP+ in the cytosol. Very-Long-Chain 3-Oxoacyl Coenzyme A Reductase (EC 1.1.1.330), encoded by hsd17b12a or hsd17b12b. PMID 10479480.
- 3-hydroxyheneicosanoyl-CoA -> (2E)-heneicosenoyl-CoA + H2O in the cytosol. Very-Long-Chain (3R)-3-Hydroxyacyl Coenzyme A Dehydratase (EC 4.2.1.134), encoded by hacd1 or hacd2 or higd2a or hacd4 or hacd3. PMID 10479480.
- (2E)-heneicosenoyl-CoA + H+ + NADPH -> heneicosanoyl-CoA + NADP+ in the cytosol. Very-Long-Chain Enoyl Coenzyme A Reductase (EC 1.3.1.93), encoded by LOC103392722 or tecrb. PMID 10479480.
- H+ + heneicosanoyl-CoA + malonyl-CoA -> 3-oxotricosanoyl-CoA + CO2 + CoA in the cytosol. Very-Long-Chain 3-Oxoacyl Coenzyme A Synthase (EC 2.3.1.199), encoded by elovl6 or LOC103387155 or LOC103387156 or elovl4a or elovl5 or LOC103397061 or elovl1a or elovl7a or LOC103398846 or LOC103380776 or elovl1b. PMID 10479480.
- 3-oxotricosanoyl-CoA + H+ + NADPH -> 3-hydroxytricosanoyl-CoA + NADP+ in the cytosol. Very-Long-Chain 3-Oxoacyl Coenzyme A Reductase (EC 1.1.1.330), encoded by hsd17b12a or hsd17b12b. PMID 10479480.
- 3-hydroxytricosanoyl-CoA -> (2E)-tricosenoyl-CoA + H2O in the cytosol. Very-Long-Chain (3R)-3-Hydroxyacyl Coenzyme A Dehydratase (EC 4.2.1.134), encoded by hacd1 or hacd2 or higd2a or hacd4 or hacd3. PMID 10479480.
- (2E)-tricosenoyl-CoA + H+ + NADPH -> NADP+ + tricosanoyl-CoA in the cytosol. Very-Long-Chain Enoyl Coenzyme A Reductase (EC 1.3.1.93), encoded by LOC103392722 or tecrb. PMID 10479480.